RNA processing > pre-mRNA splicing > U6-associated LSm accessory ribonucleoprotein complex > component LSm6
Physcomitrium patens, MapMan bin assignment (PLAZA 5.0)

Identifier: 16.2.3.6
Parent bin: RNA processing > pre-mRNA splicing > U6-associated LSm accessory ribonucleoprotein complex

Genes assigned to this bin (2):
- LOC112295052 (uncharacterized LOC112295052)
- LOC112275105 (uncharacterized LOC112275105)
